Streptomycin biosynthesis - Corynebacterium accolens
KEGG pathway cacc00521
Organism: Corynebacterium accolens (Prokaryotes > Bacteria > Actinomycetota > Corynebacterium)
Genes are placed on KEGG's reference pathway by orthology. The organism may not use every step.
Class: Metabolism > Biosynthesis of other secondary metabolites

Streptomycin is an aminocyclitol-aminoglycoside antibiotic produced by Streptomyces griseus. Streptomycin consists of aminocyclitol (streptidine), 6-deoxyhexose (streptose), and N-methyl-L-glucosamine moieties, which are formed by independent biosynthetic pathways. All of the moieties are derived from D-glucose. The streptidine moiety is synthesized via myo-inositol, which is then oxidized at C-1 and transaminated to give scyllo-inosamine. After phosphorylation, the compound is transamidinated by arginine. The same procedure is repeated at the C-3 position. The streptose moiety is made from D-glucose via a dTDP-glucose pathway. The exact biosynthetic route for the N-methyl-L-glucosamine moiety is unknown, though the biosynthetic gene cluster have been proposed.

## dTDP-L-Rha biosynthesis, Glc-1P => dTDP-L-Rha (module M00793, complete in this genome)
Step 1: D-Glucose 1-phosphate => dTDP-glucose. dTTP + D-Glucose 1-phosphate <=> Diphosphate + dTDP-glucose (R02328, EC 2.7.7.24). Catalysed by glucose-1-phosphate thymidylyltransferase: rmlA (CACC_01320).
Step 2: dTDP-glucose => dTDP-4-oxo-6-deoxy-D-glucose. dTDP-glucose <=> dTDP-4-oxo-6-deoxy-D-glucose + H2O (R06513, EC 4.2.1.46). Catalysed by dTDP-glucose 4,6-dehydratase: rmlB (CACC_01330).
Step 3: dTDP-4-oxo-6-deoxy-D-glucose <=> dTDP-4-dehydro-beta-L-rhamnose (R06514, EC 5.1.3.13). Catalysed by dTDP-4-dehydrorhamnose 3,5-epimerase/reductase: rfbC (CACC_01325).
Step 4: dTDP-4-dehydro-beta-L-rhamnose => dTDP-L-rhamnose. dTDP-L-rhamnose + NADP+ <=> dTDP-4-dehydro-beta-L-rhamnose + NADPH + H+ (R02777, EC 1.1.1.133). Catalysed by dTDP-4-dehydrorhamnose 3,5-epimerase/reductase: rfbC.

## Further reactions
- D-Glucose 6-phosphate <=> 1D-myo-Inositol 3-phosphate (R07324, EC 5.5.1.4). Catalysed by myo-inositol-1-phosphate synthase: ino1 (CACC_11435).
- 1D-myo-Inositol 3-phosphate => myo-Inositol. 1D-myo-Inositol 3-phosphate + H2O <=> myo-Inositol + Orthophosphate (R01187, EC 3.1.3.25). Catalysed by myo-inositol-1(or 4)-monophosphatase: suhB2 (CACC_07210), impA (CACC_07965).
- D-Glucose => D-Glucose 6-phosphate. ATP + D-Glucose <=> ADP + D-Glucose 6-phosphate (R00299, EC 2.7.1.2). Catalysed by glucokinase: glkA1 (CACC_08310), glkA2 (CACC_10935).

## Modules complete in this genome
- dTDP-L-Rha biosynthesis, Glc-1P => dTDP-L-Rha (M00793)
